Entner-Doudoroff pathway in Luteimonas chenhongjianii

Class: Carbohydrate metabolism. Proteins placed by automatic annotation (unreviewed entries).

Member: phosphogluconate dehydratase (EC 4.2.1.12). Genes: edd (CNR27_10055, A0A290XF91)
  6-phospho-D-gluconate = 2-dehydro-3-deoxy-6-phospho-D-gluconate + H2O [RHEA:17277]
